Carbohydrate-active enzymes of one genome, by CAZy family (locus or protein name [GenBank protein]).
Glycoside Hydrolases (GH) in 89 proteins; GlycosylTransferases (GT) in 54 proteins; Polysaccharide Lyases (PL) in 7 proteins; Carbohydrate Esterases (CE) in 5 proteins; Carbohydrate-Binding Modules (CBM) in 17 proteins

GH1
  AI2937V1_3621 [CAH6697884.1]
  AI2937V1_1378 [CAH6675351.1]
  AI2937V1_0921 [CAH6670693.1]
  AI2937V1_0808 [CAH6669558.1]
  AI2937V1_1118 [CAH6672721.1]
  AI2937V1_1101 [CAH6672547.1]
  AI2937V1_2346 [CAH6685068.1]
  AI2937V1_3944 [CAH6701105.1]
  AI2937V1_1648 [CAH6678051.1]
GH2
  AI2937V1_5376 [CAH6714186.1]
  AI2937V1_2451 [CAH6686116.1]
GH3
  AI2937V1_3060 [CAH6692251.1]
  AI2937V1_1656 [CAH6678133.1]
  AI2937V1_2079 [CAH6682353.1]
  AI2937V1_3242 [CAH6694081.1]
GH4
  AI2937V1_3089 [CAH6692544.1]
  AI2937V1_1819 [CAH6679741.1]
  AI2937V1_1876 [CAH6680320.1]
  AI2937V1_0022 [CAH6664188.1]
  AI2937V1_4742 [CAH6707756.1]
  AI2937V1_3405 [CAH6695751.1]
  AI2937V1_0090 [CAH6664475.1]
GH5+CBM35
  AI2937V1_1100 [CAH6672536.1]
GH8
  AI2937V1_0237 [CAH6665161.1]
  AI2937V1_0227 [CAH6665111.1]
GH13
  AI2937V1_2300 [CAH6684592.1]
  AI2937V1_0186 [CAH6664888.1]
  AI2937V1_2661 [CAH6688247.1]
  AI2937V1_1951 [CAH6681081.1]
  AI2937V1_4740 [CAH6707739.1]
GH18
  AI2937V1_3131 [CAH6692975.1]
GH19
  AI2937V1_3000 (fragment) [CAH6691650.1]
  AI2937V1_3004 [CAH6691686.1]
GH23
  AI2937V1_2075 [CAH6682312.1]
  AI2937V1_1301 [CAH6674582.1]
  AI2937V1_0750 [CAH6669024.1]
  AI2937V1_4554 [CAH6706306.1]
  AI2937V1_4932 [CAH6709241.1]
GH23+CBM50+CBM50
  AI2937V1_4319 [CAH6704437.1]
GH24
  AI2937V1_3166 [CAH6693321.1]
  AI2937V1_0249 [CAH6665219.1]
GH28
  AI2937V1_4218 [CAH6703605.1]
  AI2937V1_3977 [CAH6701421.1]
  AI2937V1_1374 [CAH6675311.1]
GH31
  AI2937V1_0039 [CAH6664257.1]
  AI2937V1_3616 [CAH6697833.1]
GH32
  AI2937V1_0908 [CAH6670555.1]
  AI2937V1_3939 [CAH6701052.1]
GH33
  AI2937V1_2489 [CAH6686504.1]
GH36
  AI2937V1_5169 [CAH6711157.1]
GH37
  AI2937V1_2076 [CAH6682322.1]
  AI2937V1_0251 [CAH6665229.1]
GH42
  AI2937V1_4083 [CAH6702397.1]
  AI2937V1_4781 [CAH6708073.1]
GH43
  AI2937V1_4425 [CAH6705281.1]
GH43+CBM91
  AI2937V1_0642 [CAH6668014.1]
  AI2937V1_2974 [CAH6691387.1]
  AI2937V1_5193 [CAH6711330.1]
GH53
  AI2937V1_4084 [CAH6702406.1]
GH77
  AI2937V1_0367 [CAH6665828.1]
GH78
  AI2937V1_2767 [CAH6689309.1]
GH88
  AI2937V1_3427 [CAH6695965.1]
  AI2937V1_0706 [CAH6668619.1]
  AI2937V1_5188 [CAH6711293.1]
GH91
  AI2937V1_5163 [CAH6711109.1]
GH102
  AI2937V1_0990 [CAH6671399.1]
GH103
  AI2937V1_1134 [CAH6672872.1]
GH105
  AI2937V1_1979 [CAH6681364.1]
  AI2937V1_1372 [CAH6675295.1]
GH108
  AI2937V1_2932 [CAH6690955.1]
GH127
  AI2937V1_1490 [CAH6676491.1]
  AI2937V1_0172 [CAH6664813.1]
GH154
  AI2937V1_0704 [CAH6668601.1]
GH186
  AI2937V1_3286 [CAH6694529.1]
  AI2937V1_2829 [CAH6689942.1]
GHnc
  AI2937V1_1859 [CAH6680147.1]
  AI2937V1_0187 [CAH6664894.1]
  AI2937V1_3031 [CAH6691956.1]
  AI2937V1_5494 [CAH6714355.1]
  AI2937V1_3252 [CAH6694187.1]
GT2
  AI2937V1_0306 [CAH6665501.1]
  AI2937V1_3285 [CAH6694518.1]
  AI2937V1_1224 [CAH6673785.1]
  AI2937V1_0149 [CAH6664714.1]
  AI2937V1_1751 [CAH6679068.1]
  AI2937V1_0235 [CAH6665151.1]
  AI2937V1_1761 [CAH6679159.1]
  AI2937V1_0134 [CAH6664654.1]
  AI2937V1_1937 [CAH6680936.1]
  AI2937V1_0136 [CAH6664662.1]
  AI2937V1_1763 [CAH6679179.1]
  AI2937V1_3457 [CAH6696268.1]
  AI2937V1_0223 [CAH6665086.1]
  AI2937V1_4289 [CAH6704195.1]
GT4
  AI2937V1_1762 [CAH6679169.1]
  AI2937V1_4290 [CAH6704203.1]
  AI2937V1_1743 [CAH6678987.1]
  AI2937V1_0137 [CAH6664666.1]
  AI2937V1_1745 [CAH6679007.1]
  AI2937V1_1744 [CAH6678997.1]
  AI2937V1_4291 [CAH6704211.1]
  AI2937V1_0138 [CAH6664670.1]
  AI2937V1_3472 [CAH6696417.1]
GT4+GT2
  AI2937V1_4867 [CAH6708749.1]
GT5
  AI2937V1_5384 [CAH6714202.1]
  AI2937V1_0359 [CAH6665777.1]
GT9
  AI2937V1_0144 [CAH6664694.1]
  AI2937V1_0139 [CAH6664674.1]
  AI2937V1_0145 [CAH6664698.1]
  AI2937V1_3141 [CAH6693075.1]
  AI2937V1_0141 [CAH6664682.1]
GT19
  AI2937V1_4343 [CAH6704619.1]
GT20
  AI2937V1_1976 [CAH6681334.1]
GT26
  AI2937V1_5073 [CAH6710380.1]
GT28
  AI2937V1_4445 [CAH6705452.1]
GT30
  AI2937V1_0135 [CAH6664658.1]
GT35
  AI2937V1_5383 [CAH6714200.1]
  AI2937V1_0366 [CAH6665822.1]
  AI2937V1_0360 [CAH6665783.1]
GT51
  AI2937V1_1332 [CAH6674895.1]
  AI2937V1_0374 [CAH6665870.1]
  AI2937V1_0522 [CAH6666958.1]
  AI2937V1_4374 [CAH6704869.1]
GT56
  AI2937V1_5075 [CAH6710397.1]
GT73
  AI2937V1_0143 [CAH6664690.1]
GT83
  AI2937V1_0309 [CAH6665516.1]
GT84+GH189+GH94
  AI2937V1_3461 [CAH6696302.1]
GT111+GT8
  AI2937V1_1759 [CAH6679139.1]
GT119
  AI2937V1_3798 [CAH6699627.1]
  AI2937V1_4446 [CAH6705460.1]
GT120
  AI2937V1_5074 [CAH6710389.1]
GT121
  AI2937V1_0142 [CAH6664686.1]
PL2
  AI2937V1_3351 [CAH6695196.1]
PL9
  AI2937V1_5248 [CAH6711726.1]
PL17
  AI2937V1_2047 [CAH6682028.1]
PL22
  AI2937V1_0903 [CAH6670507.1]
  AI2937V1_0910 [CAH6670577.1]
PL38
  AI2937V1_2053 [CAH6682088.1]
  AI2937V1_2048 [CAH6682038.1]
CE4
  AI2937V1_3363 [CAH6695322.1]
CE8
  AI2937V1_2800 [CAH6689639.1]
  AI2937V1_3682 [CAH6698505.1]
CE9
  AI2937V1_3773 [CAH6699383.1]
CE11
  AI2937V1_4439 [CAH6705400.1]
CBM34+GH13
  AI2937V1_4172 [CAH6703203.1]
CBM41+CBM48+GH13
  AI2937V1_4378 [CAH6704899.1]
CBM48+GH13
  AI2937V1_0357 [CAH6665764.1]
  AI2937V1_5386 [CAH6714206.1]
  AI2937V1_2662 [CAH6688257.1]
  AI2937V1_2660 [CAH6688237.1]
  AI2937V1_0356 [CAH6665758.1]
CBM50
  AI2937V1_0826 [CAH6669744.1]
  AI2937V1_1047 [CAH6671974.1]
  AI2937V1_1997 [CAH6681540.1]
  AI2937V1_2634 [CAH6687970.1]

This is Klebsiella oxytoca isolate 326.